EMBL GEMs Ornithinibacillus halophilus IBRC M 10683: Anaplerotic Reactions
Organism: Ornithinibacillus halophilus IBRC M 10683
4 reactions and 4 genes.
The model file names no subsystems; reactions are grouped by the subsystem or pathway that their identifiers have in BiGG, VMH, KEGG or MetaCyc, so a group may be only a fragment of its pathway.

1. Malic enzyme (NAD) (ME1), EC 1.1.1.39
   L-Malate + NAD+ => CO2 + NADH + Pyruvate  (cytosol)
   Genes: WP_072888519.1

2. Malic enzyme (NADP) (ME2), EC 1.1.1.40
   L-Malate + NADP+ => CO2 + NADPH + Pyruvate  (cytosol)
   Genes: WP_072888519.1

3. Inorganic diphosphatase (PPA), EC 3.6.1.1
   H2O + Diphosphate => H+ + 2 Phosphate  (cytosol)
   Genes: WP_072888367.1 or WP_072891271.1

4. Phosphoenolpyruvate carboxykinase (PPCK), EC 4.1.1.49
   ATP + Oxaloacetate => ADP + CO2 + Phosphoenolpyruvate  (cytosol)
   Genes: WP_072891339.1

Genes: WP_072888519.1, WP_072888367.1, WP_072891271.1, WP_072891339.1